Glycerolipid metabolism - Dalotia coriaria (greenhouse rove beetle)
KEGG pathway dcor00561
Organism: Dalotia coriaria (greenhouse rove beetle) (Eukaryotes > Animals > Insects > Coleoptera)
The steps and any description are KEGG's general ones. This genome's genes are matched to them by orthology.
Only part of this genome's gene assignments is listed here.
Class: Metabolism > Lipid metabolism

[Reactions]
- 1-Acyl-sn-glycerol 3-phosphate => Phosphatidate. Phosphatidate + CoA <=> 1-Acyl-sn-glycerol 3-phosphate + Acyl-CoA (R02241, EC 2.3.1.51). Catalysed by lysocardiolipin and lysophospholipid acyltransferase: 135798465; lysophosphatidic acid acyltransferase / lysophosphatidylinositol acyltransferase: 135796352, 135802607.
- 1-Acylglycerol => Glycerol. 1-Acylglycerol + H2O <=> Glycerol + Fatty acid (R01351, EC 3.1.1.23). Catalysed by abhydrolase domain-containing protein 16A: 135794175.
- Glycerol => sn-Glycerol 3-phosphate. ATP + Glycerol <=> ADP + sn-Glycerol 3-phosphate (R00847, EC 2.7.1.30). Catalysed by glycerol kinase: 135794829.
- 1-Acylglycerol => 1,2-Diacyl-sn-glycerol. Acyl-CoA + 1-Acylglycerol <=> CoA + 1,2-Diacyl-sn-glycerol (R03755, EC 2.3.1.22). Catalysed by DGAT1/2-independent enzyme synthesizing storage lipids: 135799707.
- 1,2-Diacyl-sn-glycerol => Phosphatidate. ATP + 1,2-Diacyl-sn-glycerol <=> ADP + Phosphatidate (R02240, EC 2.7.1.107). Catalysed by diacylglycerol kinase (ATP): Dgk (135797923), 135801424.
- 1-Acylglycerol => 1,2-Diacyl-sn-glycerol. 2,3-Dehydroacyl-CoA + 1-Acylglycerol <=> CoA + 1,2-Diacyl-sn-glycerol (R03756, EC 2.3.1.22). Catalysed by DGAT1/2-independent enzyme synthesizing storage lipids: 135799707.
- Glycerol <=> D-Glyceraldehyde. Glycerol + NAD+ <=> D-Glyceraldehyde + NADH + H+ (R01036, EC 1.1.1.21). Catalysed by aldehyde reductase: 135800238.
- D-Glyceraldehyde <=> D-Glycerate. D-Glyceraldehyde + NAD+ + H2O <=> D-Glycerate + NADH + H+ (R01752, EC 1.2.1.3). Catalysed by aldehyde dehydrogenase family 7 member A1: Aldh7A1 (135800449).
- Glycerol <=> D-Glyceraldehyde. Glycerol + NADP+ <=> D-Glyceraldehyde + NADPH + H+ (R01041, EC 1.1.1.21). Catalysed by aldehyde reductase: 135800238.
